Organism: Buchnera aphidicola (Anoecia oenotherae). Proteins placed by automatic annotation (unreviewed entries).

Member: cysteine desulfurase (EC 2.8.1.7). Genes: iscS (D9V65_02405, A0A4D6XVM8)
  (sulfur carrier)-H + L-cysteine = (sulfur carrier)-SH + L-alanine [RHEA:43892]

Pathway: iron-sulfur cluster biosynthesis (cofactor biosynthesis) in Buchnera aphidicola (Anoecia oenotherae).
